Lipoprotein biosynthesis (diacylglyceryl transfer) in Mycolicibacterium sphagni

Class: Protein modification. Proteins placed by automatic annotation (unreviewed entries).

Member: phosphatidylglycerol--prolipoprotein diacylglyceryl transferase (EC 2.5.1.145). Genes: lgt (CG716_07400, A0A255DMK3)
  L-cysteinyl-[prolipoprotein] + a 1,2-diacyl-sn-glycero-3-phospho-(1'-sn-glycerol) = an S-1,2-diacyl-sn-glyceryl-L-cysteinyl-[prolipoprotein] + sn-glycerol 1-phosphate + H(+) [RHEA:56712]
